Pathway: Inositol phosphate metabolism - Marivirga harenae
KEGG pathway mhaa00562
Organism: Marivirga harenae (Prokaryotes > Bacteria > Bacteroidota > Marivirga)
Projected from a reference pathway through KEGG orthologs, so not all of it need apply to this organism.
Class: Metabolism > Carbohydrate metabolism

## Reactions
1D-myo-Inositol 3-phosphate => myo-Inositol. 1D-myo-Inositol 3-phosphate + H2O <=> myo-Inositol + Orthophosphate (R01187, EC 3.1.3.25). Catalysed by myo-inositol-1(or 4)-monophosphatase: Q3Y49_06980, Q3Y49_14570.
Inositol 1-phosphate => myo-Inositol. Inositol 1-phosphate + H2O <=> myo-Inositol + Orthophosphate (R01185, EC 3.1.3.25). Catalysed by myo-inositol-1(or 4)-monophosphatase: Q3Y49_06980, Q3Y49_14570.
Glycerone phosphate => D-Glyceraldehyde 3-phosphate. D-Glyceraldehyde 3-phosphate <=> Glycerone phosphate (R01015, EC 5.3.1.1). Catalysed by triosephosphate isomerase (TIM): tpiA (Q3Y49_06725).
myo-Inositol 4-phosphate => myo-Inositol. myo-Inositol 4-phosphate + H2O <=> myo-Inositol + Orthophosphate (R01186, EC 3.1.3.25). Catalysed by myo-inositol-1(or 4)-monophosphatase: Q3Y49_06980, Q3Y49_14570.

## Compounds on the reference map, across all species
Acetyl-CoA; D-Glucose 6-phosphate; Glycerone phosphate; D-Glyceraldehyde 3-phosphate; myo-Inositol; D-Glucuronate; 3-Oxopropanoate; D-Tagaturonate; 1,2-Diacyl-sn-glycerol; 2,4,6/3,5-Pentahydroxycyclohexanone; Inositol 1-phosphate; 1-Phosphatidyl-D-myo-inositol; Phytic acid; 1D-myo-Inositol 1,4-bisphosphate; 1D-myo-Inositol 1,3,4-trisphosphate; D-myo-Inositol 1,4,5-trisphosphate; 1D-myo-Inositol 1,3,4,5-tetrakisphosphate; 1-Phosphatidyl-1D-myo-inositol 4-phosphate; 1D-myo-Inositol 1,3,4,5,6-pentakisphosphate; myo-Inositol 4-phosphate; D-Bornesitol; L-Bornesitol; 1D-myo-Inositol 3-phosphate; D-myo-Inositol 1,3-bisphosphate; D-myo-Inositol 3,4-bisphosphate; 3D-3,5/4-Trihydroxycyclohexane-1,2-dione; 1D-myo-Inositol 1,3,4,6-tetrakisphosphate; 1D-myo-Inositol 3,4,5,6-tetrakisphosphate; 1-Phosphatidyl-1D-myo-inositol 3-phosphate; D-myo-Inositol 1,2,4,5,6-pentakisphosphate; Inositol 1,2,3,5,6-pentakisphosphate; 1-Phosphatidyl-D-myo-inositol 4,5-bisphosphate; Phosphatidylinositol-3,4,5-trisphosphate; scyllo-Inositol; 2-Deoxy-5-keto-D-gluconic acid; 2-Deoxy-5-keto-D-gluconic acid 6-phosphate; 1-Diphosinositol pentakisphosphate; 5-PP-InsP5; 1-Phosphatidyl-1D-myo-inositol 3,4-bisphosphate; 1D-myo-Inositol 1,4,5,6-tetrakisphosphate; 1-Phosphatidyl-1D-myo-inositol 3,5-bisphosphate; 1-Phosphatidyl-1D-myo-inositol 5-phosphate; 5-Deoxy-D-glucuronate; CDP-1L-myo-inositol; Bis(1L-myo-inositol)-3,1'-phosphate 1-phosphate; 1D-chiro-Inositol; 1-Keto-D-chiro-inositol; 1D-myo-Inositol 1,5-bis(diphosphate) 2,3,4,6-tetrakisphosphate; 3-Dehydro-scyllo-inosose; 5-Dehydro-L-gluconate

## Related pathways
Glycolysis / Gluconeogenesis; Citrate cycle (TCA cycle); Pentose and glucuronate interconversions; Glycerophospholipid metabolism
